Organism: Rattus norvegicus (translated from human by orthology)

Regulation collected from pathway and interaction resources:
1. Csnk1d (Casein kinase I isoform delta) activates [this gene product] [ACSN, Wang; PMID 15327769, 15747065]
2. Mapk1 acts on [this gene product] [PhosphoSite; PMID 24768991]
3. Nrf1 activates [this gene product] [SPIKE; PMID 16230352]
4. Prkaca activates [this gene product] [HPRD, PhosphoSite, SIGNOR, iPTMnet; PMID 23201127]
5. Signalling regulators without a cited paper, each acts on [this gene product]: Cdk2 [PhosphoSite, iPTMnet]
6. Signalling regulators without a cited paper, each activates [this gene product]: Csnk1e [Wang]; Stk24 [PhosphoNetworks, Wang]
7. Myc (Myc proto-oncogene protein) induces transcription of [this gene product] [ExTRI, IntAct, Pavlidis2021, TRRUST, DoRothEA confidence D; PMID 15988031, 24360282]
8. A0A8I6GKJ4 induces transcription of [this gene product] [NTNU.Curated; PMID 21784897]
9. Nfe2l2 (Nuclear factor erythroid 2-related factor 2) induces transcription of [this gene product] [ExTRI, NTNU.Curated; PMID 8108407]
10. Ppargc1a induces transcription of [this gene product] [GOA, KEGG; PMID 29182484]
11. Transcription factors without a cited paper, each regulates transcription of [this gene product]: E2f4 [PAZAR, RegNetwork, TRED, DoRothEA confidence A]
12. Phosphorylation at Ser54 by Prkaca [SIGNOR; PMID 23201127]; Prkaca [SIGNOR; PMID 23201127]
13. Phosphorylation at Ser55 by Prkaca [HPRD, PhosphoSite, SIGNOR; PMID 23201127]
14. Binding partners, no direction known: A0A8I6AAX9 [HuRI, IntAct; PMID 32296183]; Mgst3l1 [HuRI, IntAct; PMID 32296183]; Ppargc1b [KEGG]; Tfb1m [HPRD, SPIKE; PMID 12068295, 12897151]; Tfb2m [HINT, HPRD; PMID 12897151, 29149603, 12068295]

Target: Tfam
Identifier: Q91ZW1
Protein name: Transcription factor A, mitochondrial